Organism: Cenchrus purpureus
Source: MapMan bin assignment (PLAZA 5.0)

Genes assigned to this bin (2):
- GWHGAORA061200
- GWHGAORA025684

MapMan bin: Carbohydrate metabolism > starch metabolism > biosynthesis > starch synthase activities > starch synthase (SS5)
Identifier: 3.2.2.4.5
Parent bin: Carbohydrate metabolism > starch metabolism > biosynthesis > starch synthase activities
